# RNA polymerase - Candidatus Nitrososphaera gargensis
KEGG pathway nga03020
Organism: Candidatus Nitrososphaera gargensis (Prokaryotes > Archaea > Nitrososphaerota > Nitrososphaera)
The steps and any description are KEGG's general ones. This genome's genes are matched to them by orthology.
Class: Genetic Information Processing > Transcription

[Genes]
- rpoB (Ngar_c01550): DNA-directed RNA polymerase subunit [K13798; EC 2.7.7.6]
- rpoA (Ngar_c01560): DNA-directed RNA polymerase subunit [K03041; EC 2.7.7.6]
- rpoD (Ngar_c23900): DNA-directed RNA polymerase subunit [K03047; EC 2.7.7.6]
- [EC:2.7.7.6]
- rpoL (Ngar_c25280): putative DNA-directed RNA polymerase subunit L [K03056; EC 2.7.7.6]
- rpoE` (Ngar_c18420): DNA-directed RNA polymerase, subunit E` [K03049; EC 2.7.7.6]
- rpoH (Ngar_c01540): DNA-directed RNA polymerase subunit H [K03053; EC 2.7.7.6]
- rpoN (Ngar_c11190): DNA-directed RNA polymerase, subunit N [K03058; EC 2.7.7.6]
- rpoP (Ngar_c04280): DNA-directed RNA polymerase, subunit P [K03059; EC 2.7.7.6]
- rpoK (Ngar_c22290): DNA-directed RNA polymerase subunit K [K03014]
